Organism: Oryza sativa ssp. japonica
Source: MapMan bin assignment (PLAZA 5.0)

Genes assigned to this bin (1):
- LOC4328149 (bax inhibitor 1-like)

MapMan bin: Multi-process regulation > Programmed Cell Death (PCD) system > PCD suppressor (BI-1)
Identifier: 27.2.3
Parent bin: Multi-process regulation > Programmed Cell Death (PCD) system
